Klebsiella pneumoniae F81

Carbohydrate-active enzymes of this genome, by CAZy family (locus or protein name [GenBank protein]).
Taxonomy ID: 573
Lineage: cellular organisms; Bacteria; Pseudomonadati; Pseudomonadota; Gammaproteobacteria; Enterobacterales; Enterobacteriaceae; Klebsiella; complex; Klebsiella pneumoniae
Glycoside Hydrolases (GH) in 57 proteins; GlycosylTransferases (GT) in 46 proteins; Polysaccharide Lyases (PL) in 1 proteins; Carbohydrate Esterases (CE) in 4 proteins; Carbohydrate-Binding Modules (CBM) in 12 proteins

GH1 (8): C2M15_06530 [QAX19902.1]; C2M15_04400 [QAX19507.1]; C2M15_07860 [QAX20141.1]; C2M15_05340 [QAX19687.1]; C2M15_03980 [QAX19428.1]; C2M15_05250 [QAX19670.1]; C2M15_16710 [QAX21763.1]; C2M15_11145 [QAX20731.1]
GH2 (1): C2M15_13050 (LacZ) [QAX21079.1]
GH3 (2): C2M15_15400 [QAX21524.1]; C2M15_07900 [QAX20148.1]
GH4 (7): C2M15_14300 [QAX21315.1]; C2M15_23650 [QAX22987.1]; C2M15_12620 [QAX20999.1]; C2M15_00480 [QAX18779.1]; C2M15_22925 [QAX23564.1]; C2M15_14685 [QAX21389.1]; C2M15_00105 [QAX18707.1]
GH5+CBM35 (1): C2M15_05245 [QAX19669.1]
GH8 (2): C2M15_01205 [QAX18910.1]; C2M15_01165 [QAX18903.1]
GH13 (4): C2M15_11805 [QAX20857.1]; C2M15_08705 [QAX20288.1]; C2M15_00895 [QAX18855.1]; C2M15_22915 (TreC) [QAX22853.1]
GH18 (1): C2M15_14860 [QAX21423.1]
GH23 (5): C2M15_23970 [QAX23047.1]; C2M15_09335 [QAX20400.1]; C2M15_06230 [QAX19844.1]; C2M15_03635 [QAX19360.1]; C2M15_21810 [QAX23550.1]
GH23+CBM50+CBM50 (1): C2M15_20555 [QAX22441.1]
GH31 (2): C2M15_16685 [QAX21758.1]; C2M15_00470 [QAX18777.1]
GH32 (2): C2M15_04340 [QAX23386.1]; C2M15_18510 [QAX22078.1]
GH36 (1): C2M15_25245 [QAX23266.1]
GH37 (2): C2M15_01275 (TreF) [QAX18923.1]; C2M15_09345 (TreA) [QAX20402.1]
GH42 (1): C2M15_19420 [QAX22235.1]
GH43 (1): C2M15_21140 [QAX22542.1]
GH43+CBM91 (1): C2M15_22490 [QAX22784.1]
GH53 (1): C2M15_19425 [QAX22236.1]
GH77 (1): C2M15_01715 [QAX19008.1]
GH78 (1): C2M15_11530 [QAX20805.1]
GH102 (1): C2M15_04765 [QAX19576.1]
GH103 (1): C2M15_05425 [QAX19704.1]
GH105 (1): C2M15_08875 [QAX20317.1]
GH108 (1): C2M15_18855 [QAX22136.1]
GH186 (2): C2M15_15620 (MdoG) [QAX21564.1]; C2M15_11235 (MdoD) [QAX20749.1]
GHnc (2): C2M15_00905 [QAX18856.1]; C2M15_15445 [QAX23480.1]
GT1 (1): C2M15_26950 [QAX23784.1]
GT2 (11): C2M15_00765 [QAX18829.1]; C2M15_00700 [QAX18818.1]; C2M15_08340 [QAX20226.1]; C2M15_00690 [QAX18816.1]; C2M15_01145 (BcsA) [QAX18899.1]; C2M15_23595 (PgaC) [QAX22977.1]; C2M15_08330 [QAX20224.1]; C2M15_01395 [QAX18945.1]; C2M15_08225 [QAX20206.1]; C2M15_01195 (BcsA) [QAX18909.1]; C2M15_15615 [QAX21563.1]
GT4 (5): C2M15_00705 [QAX18819.1]; C2M15_00710 [QAX18820.1]; C2M15_08235 [QAX20208.1]; C2M15_08335 [QAX20225.1]; C2M15_08240 [QAX20209.1]
GT4+GT2 (1): C2M15_22510 [QAX22787.1]
GT5 (1): C2M15_01660 [QAX18997.1]
GT9 (5): C2M15_00740 [QAX18824.1]; C2M15_00745 [QAX18825.1]; C2M15_00715 (RfaQ) [QAX18821.1]; C2M15_14960 [QAX21443.1]; C2M15_00725 (fragment) [QAX23362.1]
GT19 (1): C2M15_20715 [QAX22463.1]
GT20 (1): C2M15_08860 [QAX20314.1]
GT26 (1): C2M15_24755 [QAX23179.1]
GT28 (1): C2M15_21240 (MurG) [QAX22562.1]
GT30 (1): C2M15_00695 [QAX18817.1]
GT35 (2): C2M15_01710 [QAX19007.1]; C2M15_01665 [QAX18998.1]
GT51 (4): C2M15_01810 [QAX19025.1]; C2M15_06400 [QAX19877.1]; C2M15_02585 [QAX19166.1]; C2M15_20875 (MrcB) [QAX22493.1]
GT56 (1): C2M15_24765 [QAX23181.1]
GT73 (1): C2M15_00735 [QAX18823.1]
GT83 (1): C2M15_01410 [QAX18948.1]
GT111+GT8 (1): C2M15_08320 [QAX20222.1]
GT119 (2): C2M15_21245 [QAX22563.1]; C2M15_17685 [QAX21929.1]
GT120 (1): C2M15_24760 [QAX23180.1]
GT121 (1): C2M15_00730 [QAX23363.1]
GTnc (1): C2M15_08230 (fragment) [QAX20207.1]
PL22 (1): C2M15_04315 [QAX19491.1]
CE4 (1): C2M15_12060 [QAX20905.1]
CE8 (1): C2M15_17040 [QAX21828.1]
CE9 (1): C2M15_17515 [QAX21905.1]
CE11 (1): C2M15_21210 (LpxC) [QAX22556.1]
CBM34+GH13 (1): C2M15_19910 [QAX22327.1]
CBM41+CBM48+GH13 (1): C2M15_20895 [QAX22496.1]
CBM48+GH13 (2): C2M15_01650 [QAX18995.1]; C2M15_01645 [QAX18994.1]
CBM50 (4): C2M15_05080 [QAX19637.1]; C2M15_12425 [QAX20964.1]; C2M15_04055 [QAX19443.1]; C2M15_08965 [QAX20335.1]